Tyrosine metabolism in Helicobacter saguini MIT 97 6194
Subsystem of EMBL GEMs Helicobacter saguini MIT 97 6194, a genome-scale metabolic model of Helicobacter saguini MIT 97 6194. It holds 3 reactions and 1 gene.
The model file names no subsystems; reactions are grouped by the subsystem or pathway that their identifiers have in BiGG, VMH, KEGG or MetaCyc, so a group may be only a fragment of its pathway.

1. 4 carboxy 2 hydroxymuconate 6 semialdehyde dehydrogenase (4C2HM6SADH), EC 1.2.1.60
   H2O + Nicotinamide adenine dinucleotide + 2-Hydroxy-5-carboxymethylmuconate-Semialdehyde → 2 H+ + Nicotinamide adenine dinucleotide - reduced + 5-Carboxymethyl-2-hydroxymuconate  (cytosol)

2. 2-hydroxyhepta-2,4-diene-1,7-dioate isomerase (HHDDI)
   2-Hydroxyhepta-2-4-dienedioate ⇌ 2-Oxohept-3-ene-1,7-dioate  (cytosol)
   Genes: WP_034571258.1

3. 2-oxo-hept-3-ene-1,7-dioate hydratase (OHEDH), EC 4.2.1.-
   H2O + 2-Oxohept-3-ene-1,7-dioate → 2,4-Dihydroxyhept-2-enedioate  (cytosol)